MapMan bin: RNA processing > RNA 3'-end processing > snRNA maturation > DSP snRNA processing complex
Species: Triticum aestivum
Database: MapMan bin assignment (PLAZA 5.0)
Identifier: 16.3.2.1
Parent bin: RNA processing > RNA 3'-end processing > snRNA maturation
Child terms with annotated genes: RNA processing > RNA 3'-end processing > snRNA maturation > DSP snRNA processing complex > component DSP1 (2); RNA processing > RNA 3'-end processing > snRNA maturation > DSP snRNA processing complex > component DSP2 (2); RNA processing > RNA 3'-end processing > snRNA maturation > DSP snRNA processing complex > component DSP3/SIEL (4); RNA processing > RNA 3'-end processing > snRNA maturation > DSP snRNA processing complex > component DSP4 (4); RNA processing > RNA 3'-end processing > snRNA maturation > DSP snRNA processing complex > nuclease component CPSF73-I (8)

RNA processing > RNA 3'-end processing > snRNA maturation > DSP snRNA processing complex > component DSP1 (2):
- LOC123068672 (uncharacterized LOC123068672)
- LOC123077187 (uncharacterized LOC123077187)

RNA processing > RNA 3'-end processing > snRNA maturation > DSP snRNA processing complex > component DSP2 (2):
LOC123086571, TraesCS4D03G0211800

RNA processing > RNA 3'-end processing > snRNA maturation > DSP snRNA processing complex > component DSP3/SIEL (4):
LOC123085499 LOC123092532 LOC123097848 LOC123127952

RNA processing > RNA 3'-end processing > snRNA maturation > DSP snRNA processing complex > component DSP4 (4):
- LOC123062992 (integrator complex subunit 9)
- LOC123080198 (integrator complex subunit 9 homolog)
- LOC123080191 (integrator complex subunit 9 homolog)
- LOC123071881 (integrator complex subunit 9 homolog)

RNA processing > RNA 3'-end processing > snRNA maturation > DSP snRNA processing complex > nuclease component CPSF73-I (8):
- LOC123113071 (cleavage and polyadenylation specificity factor subunit 3-I)
- TraesCS4A03G0839800
- LOC123114298 (cleavage and polyadenylation specificity factor subunit 3-I)
- LOC123123964 (cleavage and polyadenylation specificity factor subunit 3-I)
- LOC123114403 (cleavage and polyadenylation specificity factor subunit 3-I)
- LOC123122590 (cleavage and polyadenylation specificity factor subunit 3-I)
- LOC123104789 (cleavage and polyadenylation specificity factor subunit 3-I-like)
- LOC123087530 (cleavage and polyadenylation specificity factor subunit 3-I)
